External stimuli response > symbiont > symbiosis signalling pathway > NSP1-NSP2 nodulation initiation complex > component NSP2
Lupinus albus, MapMan bin assignment (PLAZA 5.0)

Identifier: 26.10.1.6.2
Parent bin: External stimuli response > symbiont > symbiosis signalling pathway > NSP1-NSP2 nodulation initiation complex

Genes assigned to this bin (2):
- Lalb_Chr23g0270961
- Lalb_Chr23g0270931
